A KEGG organism pathway
Organism: Leclercia pneumoniae (Prokaryotes > Bacteria > Enterobacteria > Leclercia)
Projected from a reference pathway through KEGG orthologs, so not all of it need apply to this organism.
Only part of this genome's gene assignments is listed here.

## Interactions and regulation (reference wiring, genes placed by orthology)
  Key: -> activation, -| inhibition, => induced expression, =| repressed expression, --- binding, -+- dissociation, ..> indirect effect, -/- lost interaction, ... state change.
  C18G peptide -> phoQ
  phoQ -> phoP
  phoP => pagP
  pmrB -> pmrA
  pmrA => eptA
  sapA --- sapB
  sapD --- sapB
  sapF --- sapC
  nlpE -> cpxA
  cpxA -> cpxR
  cpxR => amiC/amiA/amiB; ldtB/KQ929_11455 [ldtA_B_C_E]/KQ929_12425 [ldtA_B_C_E]; degP; dsbA; ppiA; marA
  marA => acrA; KQ929_15760 [acrB]; tolC
  acrA --- KQ929_15760 [acrB]
  the complex of acrA + KQ929_15760 [acrB] --- tolC
  lpxA -> KDO2-lipid A

## Genes
  lpxA (KQ929_16775): UDP-N-acetylglucosamine acyltransferase [K00677; EC 2.3.1.129]
  amiC (KQ929_03800): N-acetylmuramoyl-L-alanine amidase AmiC [K01448; EC 3.5.1.28]
  amiA (KQ929_05445): N-acetylmuramoyl-L-alanine amidase AmiA [K01448; EC 3.5.1.28]
  amiB (KQ929_18660): N-acetylmuramoyl-L-alanine amidase AmiB [K01448; EC 3.5.1.28]
  acrA (KQ929_15755): multidrug efflux RND transporter periplasmic adaptor subunit AcrA [K03585]
  dsbA (KQ929_20805): protein dithiol oxidoreductase (disulfide-forming) [K03673; EC 1.8.4.15]
  eptA (KQ929_11225): lipid A ethanolaminephosphotransferase [K03760; EC 2.7.8.43]
  ppiA (KQ929_01270): peptidyl-prolyl cis-trans isomerase A (cyclophilin A) [K03767; EC 5.2.1.8]
  degP (KQ929_16865): serine protease Do [K04771; EC 3.4.21.107]
  nlpE (KQ929_16715): copper homeostasis protein (lipoprotein) [K06079]
  phoQ (KQ929_12355): two-component system sensor histidine kinase PhoQ [K07637; EC 2.7.13.3]
  cpxA (KQ929_21065): envelope stress sensor histidine kinase CpxA [K07640; EC 2.7.13.3]
  pmrB (KQ929_02160): two-component system sensor histidine kinase PmrB [K07643; EC 2.7.13.3]
  phoP (KQ929_12350): two-component system, OmpR family, response regulator PhoP [K07660]
  cpxR (KQ929_21070): two-component system, OmpR family, response regulator CpxR [K07662]
  pmrA (KQ929_02165): two-component system, OmpR family, response regulator BasR [K07771]
  tolC (KQ929_02785): outer membrane channel protein TolC [K12340]
  pagP (KQ929_14995): lipid IVA palmitoyltransferase [K12973; EC 2.3.1.251]
  eptB (KQ929_19665): KDO II ethanolaminephosphotransferase [K12975; EC 2.7.8.42]
  marA (KQ929_09570): MDR efflux pump AcrAB transcriptional activator MarA [K13632]
  KQ929_15760: multidrug efflux RND transporter permease subunit [K18138]
  sapA (KQ929_09035): peptide ABC transporter substrate-binding protein SapA [K19226]
  sapB (KQ929_09030): putrescine ABC transporter permease SapB [K19227]
  sapC (KQ929_09025): peptide ABC transporter permease SapC [K19228]
  sapD (KQ929_09020): peptide ABC transporter ATP-binding protein SapD [K19229]
  sapF (KQ929_09015): peptide ABC transporter ATP-binding protein SapF [K19230]
  KQ929_11455: L,D-transpeptidase family protein [K19236]
  KQ929_12425: L,D-transpeptidase family protein [K19236]
  ldtB (KQ929_14105): L,D-transpeptidase [K19236]

This pathway is Cationic antimicrobial peptide (CAMP) resistance - Leclercia pneumoniae.
KEGG pathway lpnu01503
Class: Human Diseases > Drug resistance: antimicrobial
